One subsystem of EMBL GEMs Mycobacterium parmense DSM 44553, a genome-scale metabolic model of Mycobacterium parmense DSM 44553: 84 reactions and 23 genes.
The model file names no subsystems; reactions are grouped by the subsystem or pathway that their identifiers have in BiGG, VMH, KEGG or MetaCyc, so a group may be only a fragment of its pathway.

1. Diacylglycerol kinase (n-C12:0)
   1,2-Diacyl-sn-glycerol (didodecanoyl, n-C12:0) + ATP => ADP + H+ + 1,2-didodecanoyl-sn-glycerol 3-phosphate  (cytosol)
   Genes: WP_085271309.1

2. CDP-diacylglycerol synthetase (n-C12:0), EC 2.7.7.41
   CTP + H+ + 1,2-didodecanoyl-sn-glycerol 3-phosphate => CDP-1,2-didodecanoylglycerol + Diphosphate  (cytosol)
   Genes: WP_085267422.1

3. Phosphatidylserine syntase (n-C12:0), EC 2.7.8.8
   CDP-1,2-didodecanoylglycerol + L-Serine => CMP + H+ + Phosphatidylserine (didodecanoyl, n-C12:0)  (cytosol)

4. Phosphatidylserine decarboxylase (n-C12:0), EC 4.1.1.65
   H+ + Phosphatidylserine (didodecanoyl, n-C12:0) => CO2 + Phosphatidylethanolamine (didodecanoyl, n-C12:0)  (cytosol)
   Genes: WP_085268886.1

5. Diacylglycerol kinase (n-C14:0)
   1,2-Diacyl-sn-glycerol (ditetradecanoyl, n-C14:0) + ATP => ADP + H+ + 1,2-ditetradecanoyl-sn-glycerol 3-phosphate  (cytosol)
   Genes: WP_085271309.1

6. CDP-diacylglycerol synthetase (n-C14:0), EC 2.7.7.41
   CTP + H+ + 1,2-ditetradecanoyl-sn-glycerol 3-phosphate => CDP-1,2-ditetradecanoylglycerol + Diphosphate  (cytosol)
   Genes: WP_085267422.1

7. Phosphatidylserine syntase (n-C14:0)
   CDP-1,2-ditetradecanoylglycerol + L-Serine => CMP + H+ + Phosphatidylserine (ditetradecanoyl, n-C14:0)  (cytosol)

8. Phosphatidylserine decarboxylase (n-C14:0)
   H+ + Phosphatidylserine (ditetradecanoyl, n-C14:0) => CO2 + Phosphatidylethanolamine (ditetradecanoyl, n-C14:0)  (cytosol)
   Genes: WP_085268886.1

9. Diacylglycerol kinase (n-C16:0), EC 2.7.1.107
   1,2-Diacyl-sn-glycerol (dihexadecanoyl, n-C16:0) + ATP => ADP + H+ + 1,2-dihexadecanoyl-sn-glycerol 3-phosphate  (cytosol)
   Genes: WP_085271309.1 or WP_085271800.1

10. CDP-diacylglycerol synthetase (n-C16:0), EC 2.7.7.41
   CTP + H+ + 1,2-dihexadecanoyl-sn-glycerol 3-phosphate => CDP-1,2-dihexadecanoylglycerol + Diphosphate  (cytosol)
   Genes: WP_085267422.1 or WP_085269200.1

11. CDPPT160
   CDP-1,2-dihexadecanoylglycerol + Myo-Inositol => CMP + H+ + Phosphatidyl 1D myo inositol  (cytosol)
   Genes: WP_085268094.1

12. Phosphatidylglycerol synthase (n-C16:0), EC 2.7.8.5
   CDP-1,2-dihexadecanoylglycerol + Glycerol 3-phosphate => CMP + H+ + Phosphatidylglycerophosphate (dihexadecanoyl, n-C16:0)  (cytosol)
   Genes: WP_085267382.1 or WP_085267474.1

13. Phosphatidylglycerol phosphate phosphatase (n-C16:0), EC 3.1.3.27
   H2O + Phosphatidylglycerophosphate (dihexadecanoyl, n-C16:0) => Phosphatidylglycerol (dihexadecanoyl, n-C16:0) + Phosphate  (cytosol)

14. Phosphatidylserine syntase (n-C16:0), EC 2.7.8.8
   CDP-1,2-dihexadecanoylglycerol + L-Serine => CMP + H+ + Phosphatidylserine (dihexadecanoyl, n-C16:0)  (cytosol)
   Genes: WP_085271748.1

15. Phosphatidylserine decarboxylase (n-C16:0), EC 4.1.1.65
   H+ + Phosphatidylserine (dihexadecanoyl, n-C16:0) => CO2 + Phosphatidylethanolamine (dihexadecanoyl, n-C16:0)  (cytosol)
   Genes: WP_085268886.1 or WP_085271749.1

16. Diacylglycerol kinase (n-C16:1)
   1,2-Diacyl-sn-glycerol (dihexadec-9-enoyl, n-C16:1) + ATP => ADP + H+ + 1,2-dihexadec-9-enoyl-sn-glycerol 3-phosphate  (cytosol)
   Genes: WP_085271309.1

17. CDP-diacylglycerol synthetase (n-C16:1), EC 2.7.7.41
   CTP + H+ + 1,2-dihexadec-9-enoyl-sn-glycerol 3-phosphate => CDP-1,2-dihexadec-9-enoylglycerol + Diphosphate  (cytosol)
   Genes: WP_085267422.1

18. Phosphatidylserine syntase (n-C16:1), EC 2.7.8.8
   CDP-1,2-dihexadec-9-enoylglycerol + L-Serine => CMP + H+ + Phosphatidylserine (dihexadec-9-enoyl, n-C16:1)  (cytosol)

19. Phosphatidylserine decarboxylase (n-C16:1), EC 4.1.1.65
   H+ + Phosphatidylserine (dihexadec-9-enoyl, n-C16:1) => CO2 + Phosphatidylethanolamine (dihexadec-9enoyl, n-C16:1)  (cytosol)
   Genes: WP_085268886.1

20. Diacylglycerol kinase (n-C18:0)
   1,2-Diacyl-sn-glycerol (dioctadecanoyl, n-C18:0) + ATP => ADP + H+ + 1,2-dioctadecanoyl-sn-glycerol 3-phosphate  (cytosol)
   Genes: WP_085271309.1

21. CDP-diacylglycerol synthetase (n-C18:0), EC 2.7.7.41
   CTP + H+ + 1,2-dioctadecanoyl-sn-glycerol 3-phosphate => CDP-1,2-dioctadecanoylglycerol + Diphosphate  (cytosol)
   Genes: WP_085267422.1

22. Phosphatidylserine syntase (n-C18:0), EC 2.7.8.8
   CDP-1,2-dioctadecanoylglycerol + L-Serine => CMP + H+ + Phosphatidylserine (dioctadecanoyl, n-C18:0)  (cytosol)
   Genes: WP_085271748.1

23. Phosphatidylserine decarboxylase (n-C18:0), EC 4.1.1.65
   H+ + Phosphatidylserine (dioctadecanoyl, n-C18:0) => CO2 + Phosphatidylethanolamine (dioctadecanoyl, n-C18:0)  (cytosol)
   Genes: WP_085268886.1 or WP_085271749.1

24. Diacylglycerol kinase (n-C18:1)
   1,2-Diacyl-sn-glycerol (dioctadec-11-enoyl, n-C18:1) + ATP => ADP + H+ + 1,2-dioctadec-11-enoyl-sn-glycerol 3-phosphate  (cytosol)
   Genes: WP_085271309.1

25. CDP-diacylglycerol synthetase (n-C18:1), EC 2.7.7.41
   CTP + H+ + 1,2-dioctadec-11-enoyl-sn-glycerol 3-phosphate => CDP-1,2-dioctadec-11-enoylglycerol + Diphosphate  (cytosol)
   Genes: WP_085267422.1

26. Phosphatidylglycerol synthase (n-C18:1), EC 2.7.8.5
   CDP-1,2-dioctadec-11-enoylglycerol + Glycerol 3-phosphate => CMP + H+ + Phosphatidylglycerophosphate (dioctadec-11-enoyl, n-C18:1)  (cytosol)

27. Phosphatidylglycerol phosphate phosphatase (n-C18:1), EC 3.1.3.27
   H2O + Phosphatidylglycerophosphate (dioctadec-11-enoyl, n-C18:1) => Phosphatidylglycerol (dioctadec-11-enoyl, n-C18:1) + Phosphate  (cytosol)

28. Lysophospholipase L2 (2-acylglycerophosphotidate, n-C14:1), EC 3.1.1.5
   2-tetradec-7-enoyl-sn-glycerol 3-phosphate + H2O => Glycerol 3-phosphate + 2 H+ + Tetradecenoate (n-C14:1)  (cytosol)

29. Glycerol-3-phosphate acyltransferase (C12:0), EC 2.3.1.15
   Dodecanoyl-ACP (n-C12:0ACP) + Glycerol 3-phosphate => 1-dodecanoyl-sn-glycerol 3-phosphate + Acyl carrier protein  (cytosol)

30. 1-tetradecanoyl-sn-glycerol 3-phosphate O-acyltransferase (n-C12:0), EC 2.3.1.51
   1-dodecanoyl-sn-glycerol 3-phosphate + Dodecanoyl-ACP (n-C12:0ACP) => Acyl carrier protein + 1,2-didodecanoyl-sn-glycerol 3-phosphate  (cytosol)
   Genes: WP_085267976.1

31. Glycerol-3-phosphate acyltransferase (C14:0), EC 2.3.1.15
   Glycerol 3-phosphate + Myristoyl-ACP (n-C14:0ACP) => 1-tetradecanoyl-sn-glycerol 3-phosphate + Acyl carrier protein  (cytosol)

32. 1-tetradecanoyl-sn-glycerol 3-phosphate O-acyltransferase (n-C14:0), EC 2.3.1.51
   1-tetradecanoyl-sn-glycerol 3-phosphate + Myristoyl-ACP (n-C14:0ACP) => Acyl carrier protein + 1,2-ditetradecanoyl-sn-glycerol 3-phosphate  (cytosol)
   Genes: WP_085267976.1

33. Glycerol-3-phosphate acyltransferase (C14:1), EC 2.3.1.15
   Glycerol 3-phosphate + Cis-tetradec-7-enoyl-[acyl-carrier protein] (n-C14:1) => 1-tetradec-7-enoyl-sn-glycerol 3-phosphate + Acyl carrier protein  (cytosol)

34. 1-tetradec-7-enoyl-sn-glycerol 3-phosphate O-acyltransferase (n-C14:1), EC 2.3.1.51
   1-tetradec-7-enoyl-sn-glycerol 3-phosphate + Cis-tetradec-7-enoyl-[acyl-carrier protein] (n-C14:1) => Acyl carrier protein + 1,2-ditetradec-7-enoyl-sn-glycerol 3-phosphate  (cytosol)
   Genes: WP_085267976.1

35. Phosphatidate phosphatase (n-C14:1)
   H2O + 1,2-ditetradec-7-enoyl-sn-glycerol 3-phosphate => 1,2-Diacyl-sn-glycerol (ditetradec-7-enoyl, n-C14:1) + Phosphate  (cytosol)

36. Diacylglycerol kinase (n-C14:1)
   1,2-Diacyl-sn-glycerol (ditetradec-7-enoyl, n-C14:1) + ATP => ADP + H+ + 1,2-ditetradec-7-enoyl-sn-glycerol 3-phosphate  (cytosol)
   Genes: WP_085271309.1

37. Glycerol-3-phosphate acyltransferase (C16:0), EC 2.3.1.15
   Glycerol 3-phosphate + Palmitoyl-ACP (n-C16:0ACP) => 1-hexadecanoyl-sn-glycerol 3-phosphate + Acyl carrier protein  (cytosol)
   Genes: WP_085271273.1

38. 1-hexadecanoyl-sn-glycerol 3-phosphate O-acyltransferase (n-C16:0), EC 2.3.1.51
   1-hexadecanoyl-sn-glycerol 3-phosphate + Palmitoyl-ACP (n-C16:0ACP) => Acyl carrier protein + 1,2-dihexadecanoyl-sn-glycerol 3-phosphate  (cytosol)
   Genes: WP_085267196.1 or WP_085267976.1 or WP_085271274.1 or WP_085272056.1

39. Glycerol-3-phosphate acyltransferase (C16:1), EC 2.3.1.15
   Glycerol 3-phosphate + Cis-hexadec-9-enoyl-[acyl-carrier protein] (n-C16:1) => 1-hexadec-9-enoyl-sn-glycerol 3-phosphate + Acyl carrier protein  (cytosol)

40. 1-hexadec-7-enoyl-sn-glycerol 3-phosphate O-acyltransferase (n-C16:1), EC 2.3.1.51
   1-hexadec-9-enoyl-sn-glycerol 3-phosphate + Cis-hexadec-9-enoyl-[acyl-carrier protein] (n-C16:1) => Acyl carrier protein + 1,2-dihexadec-9-enoyl-sn-glycerol 3-phosphate  (cytosol)
   Genes: WP_085267976.1 or WP_085272056.1

41. Glycerol-3-phosphate acyltransferase (C18:0), EC 2.3.1.15
   Glycerol 3-phosphate + Octadecanoyl-ACP (n-C18:0ACP) => 1-octadecanoyl-sn-glycerol 3-phosphate + Acyl carrier protein  (cytosol)

42. 1-octadecanoyl-sn-glycerol 3-phosphate O-acyltransferase (n-C18:0), EC 2.3.1.51
   1-octadecanoyl-sn-glycerol 3-phosphate + Octadecanoyl-ACP (n-C18:0ACP) => Acyl carrier protein + 1,2-dioctadecanoyl-sn-glycerol 3-phosphate  (cytosol)
   Genes: WP_085267976.1 or WP_085272056.1

43. Glycerol-3-phosphate acyltransferase (C18:1), EC 2.3.1.15
   Glycerol 3-phosphate + Cis-octadec-11-enoyl-[acyl-carrier protein] (n-C18:1) => 1-octadec-11-enoyl-sn-glycerol 3-phosphate + Acyl carrier protein  (cytosol)

44. 1-octadec-7-enoyl-sn-glycerol 3-phosphate O-acyltransferase (n-C18:1), EC 2.3.1.51
   1-octadec-11-enoyl-sn-glycerol 3-phosphate + Cis-octadec-11-enoyl-[acyl-carrier protein] (n-C18:1) => Acyl carrier protein + 1,2-dioctadec-11-enoyl-sn-glycerol 3-phosphate  (cytosol)
   Genes: WP_085267976.1 or WP_085272056.1

45. Glycerol-3-phosphate dehydrogenase (NAD), EC 1.1.1.94
   Glycerol 3-phosphate + Nicotinamide adenine dinucleotide <=> Dihydroxyacetone phosphate + H+ + Nicotinamide adenine dinucleotide - reduced  (cytosol)
   Genes: WP_085268009.1 or WP_085270630.1 or WP_085271387.1 or WP_085271853.1

46. 2-acyl-glycerophospho-ethanolamine acyltransferase (n-C14:1)
   2-Acyl-sn-glycero-3-phosphoethanolamine (n-C14:1) + ATP + Tetradecenoate (n-C14:1) => AMP + Phosphatidylethanolamine (ditetradec-7-enoyl, n-C14:1) + Diphosphate  (cytosol)

47. 2-acyl-glycerophospho-glycerol acyltransferase (n-C14:1)
   2-Acyl-sn-glycero-3-phosphoglycerol (n-C14:1) + ATP + Tetradecenoate (n-C14:1) => AMP + Phosphatidylglycerol (ditetradec-7-enoyl, n-C14:1) + Diphosphate  (cytosol)

48. Lysophospholipase L2 (2-acylglycerophosphoethanolamine, n-C12:0)
   2-Acyl-sn-glycero-3-phosphoethanolamine (n-C12:0) + H2O => Dodecanoate (n-C12:0) + Sn-Glycero-3-phosphoethanolamine + H+  (cytosol)

49. 2-acyl-glycerophospho-glycerol acyltransferase (n-C12:0)
   2-Acyl-sn-glycero-3-phosphoglycerol (n-C12:0) + ATP + Dodecanoate (n-C12:0) => AMP + Phosphatidylglycerol (didodecanoyl, n-C12:0) + Diphosphate  (cytosol)

50. Glycerophosphodiester phosphodiesterase (Glycerophosphoethanolamine), EC 3.1.4.46
   Sn-Glycero-3-phosphoethanolamine + H2O => Ethanolamine + Glycerol 3-phosphate + H+  (cytosol)
   Genes: WP_085270388.1 or WP_085270796.1

51. Lysophospholipase L2 (2-acylglycerophosphoethanolamine, n-C14:0)
   2-Acyl-sn-glycero-3-phosphoethanolamine (n-C14:0) + H2O => Sn-Glycero-3-phosphoethanolamine + H+ + Tetradecanoate (n-C14:0)  (cytosol)

52. 2-acyl-glycerophospho-glycerol acyltransferase (n-C14:0)
   2-Acyl-sn-glycero-3-phosphoglycerol (n-C14:0) + ATP + Tetradecanoate (n-C14:0) => AMP + Phosphatidylglycerol (ditetradecanoyl, n-C14:0) + Diphosphate  (cytosol)

53. Lysophospholipase L2 (2-acylglycerophosphoethanolamine, n-C16:0), EC 3.1.1.5
   2-Acyl-sn-glycero-3-phosphoethanolamine (n-C16:0) + H2O => Sn-Glycero-3-phosphoethanolamine + H+ + Hexadecanoate (n-C16:0)  (cytosol)
   Genes: WP_085270354.1

54. Lysophospholipase L2 (2-acylglycerophosphoethanolamine, n-C16:1)
   2-Acyl-sn-glycero-3-phosphoethanolamine (n-C16:1) + H2O => Sn-Glycero-3-phosphoethanolamine + H+ + Hexadecenoate (n-C16:1)  (cytosol)

55. 2-acyl-glycerophospho-glycerol acyltransferase (n-C16:1)
   2-Acyl-sn-glycero-3-phosphoglycerol (n-C16:1) + ATP + Hexadecenoate (n-C16:1) => AMP + Phosphatidylglycerol (dihexadec-9-enoyl, n-C16:1) + Diphosphate  (cytosol)

56. Lysophospholipase L2 (2-acylglycerophosphoethanolamine, n-C18:0), EC 3.1.1.5
   2-Acyl-sn-glycero-3-phosphoethanolamine (n-C18:0) + H2O => Sn-Glycero-3-phosphoethanolamine + H+ + Octadecanoate (n-C18:0)  (cytosol)
   Genes: WP_085270354.1

57. 2-acyl-glycerophospho-glycerol acyltransferase (n-C18:0)
   2-Acyl-sn-glycero-3-phosphoglycerol (n-C18:0) + ATP + Octadecanoate (n-C18:0) => AMP + Phosphatidylglycerol (dioctadecanoyl, n-C18:0) + Diphosphate  (cytosol)

58. Lysophospholipase L2 (2-acylglycerophosphoglycerol, n-C18:1)
   2-Acyl-sn-glycero-3-phosphoglycerol (n-C18:1) + H2O => Glycerophosphoglycerol + H+ + Octadecenoate (n-C18:1)  (cytosol)

59. Glycerophosphodiester phosphodiesterase (Glycerophosphoglycerol), EC 3.1.4.46
   Glycerophosphoglycerol + H2O => Glycerol + Glycerol 3-phosphate + H+  (cytosol)
   Genes: WP_085270388.1

60. Phosphatidate phosphatase (periplasmic, n-C12:0)
   H2O + 1,2-didodecanoyl-sn-glycerol 3-phosphate => 1,2-Diacyl-sn-glycerol (didodecanoyl, n-C12:0) + Phosphate  (periplasm)

61. Phosphatidate phosphatase (periplasmic, n-C14:0)
   H2O + 1,2-ditetradecanoyl-sn-glycerol 3-phosphate => 1,2-Diacyl-sn-glycerol (ditetradecanoyl, n-C14:0) + Phosphate  (periplasm)

62. Phosphatidate phosphatase (periplasmic, n-C16:1)
   H2O + 1,2-dihexadec-9-enoyl-sn-glycerol 3-phosphate => 1,2-Diacyl-sn-glycerol (dihexadec-9-enoyl, n-C16:1) + Phosphate  (periplasm)

63. Phosphatidate phosphatase (periplasmic, n-C18:0)
   H2O + 1,2-dioctadecanoyl-sn-glycerol 3-phosphate => 1,2-Diacyl-sn-glycerol (dioctadecanoyl, n-C18:0) + Phosphate  (periplasm)

64. Phosphatidate phosphatase (periplasmic, n-C18:1)
   H2O + 1,2-dioctadec-11-enoyl-sn-glycerol 3-phosphate => 1,2-Diacyl-sn-glycerol (dioctadec-11-enoyl, n-C18:1) + Phosphate  (periplasm)

65. Phospholipase A1 (phosphatidate, n-C14:1) (periplasm), EC 3.1.1.32
   H2O + 1,2-ditetradec-7-enoyl-sn-glycerol 3-phosphate => 2-tetradec-7-enoyl-sn-glycerol 3-phosphate + Tetradecenoate (n-C14:1)  (periplasm)

66. Phospholipase A1 (phosphatidylethanolamine, n-C12:0) (periplasm)
   H2O + Phosphatidylethanolamine (didodecanoyl, n-C12:0) => 2-Acyl-sn-glycero-3-phosphoethanolamine (n-C12:0) + Dodecanoate (n-C12:0) + H+  (periplasm)

67. Phospholipase A1 (phosphatidylethanolamine, n-C14:0) (periplasm)
   H2O + Phosphatidylethanolamine (ditetradecanoyl, n-C14:0) => 2-Acyl-sn-glycero-3-phosphoethanolamine (n-C14:0) + H+ + Tetradecanoate (n-C14:0)  (periplasm)

68. Phospholipase A1 (phosphatidylethanolamine, n-C14:1) (periplasm)
   H2O + Phosphatidylethanolamine (ditetradec-7-enoyl, n-C14:1) => 2-Acyl-sn-glycero-3-phosphoethanolamine (n-C14:1) + H+ + Tetradecenoate (n-C14:1)  (periplasm)

69. Phospholipase A1 (phosphatidylethanolamine, n-C16:0) (periplasm), EC 3.1.1.32
   H2O + Phosphatidylethanolamine (dihexadecanoyl, n-C16:0) => 2-Acyl-sn-glycero-3-phosphoethanolamine (n-C16:0) + H+ + Hexadecanoate (n-C16:0)  (periplasm)

70. Phospholipase A1 (phosphatidylethanolamine, n-C16:1) (periplasm)
   H2O + Phosphatidylethanolamine (dihexadec-9enoyl, n-C16:1) => 2-Acyl-sn-glycero-3-phosphoethanolamine (n-C16:1) + H+ + Hexadecenoate (n-C16:1)  (periplasm)

71. Phospholipase A1 (phosphatidylethanolamine, n-C18:0) (periplasm), EC 3.1.1.32
   H2O + Phosphatidylethanolamine (dioctadecanoyl, n-C18:0) => 2-Acyl-sn-glycero-3-phosphoethanolamine (n-C18:0) + H+ + Octadecanoate (n-C18:0)  (periplasm)

72. Phospholipase A1 (phosphatidylglycerol, n-C12:0) (periplasm)
   H2O + Phosphatidylglycerol (didodecanoyl, n-C12:0) => 2-Acyl-sn-glycero-3-phosphoglycerol (n-C12:0) + Dodecanoate (n-C12:0) + H+  (periplasm)

73. Phospholipase A1 (phosphatidylglycerol, n-C14:0) (periplasm)
   H2O + Phosphatidylglycerol (ditetradecanoyl, n-C14:0) => 2-Acyl-sn-glycero-3-phosphoglycerol (n-C14:0) + H+ + Tetradecanoate (n-C14:0)  (periplasm)

74. Phospholipase A1 (phosphatidylglycerol, n-C14:1) (periplasm)
   H2O + Phosphatidylglycerol (ditetradec-7-enoyl, n-C14:1) => 2-Acyl-sn-glycero-3-phosphoglycerol (n-C14:1) + H+ + Tetradecenoate (n-C14:1)  (periplasm)

75. Phospholipase A1 (phosphatidylglycerol, n-C16:1) (periplasm)
   H2O + Phosphatidylglycerol (dihexadec-9-enoyl, n-C16:1) => 2-Acyl-sn-glycero-3-phosphoglycerol (n-C16:1) + H+ + Hexadecenoate (n-C16:1)  (periplasm)

76. Phospholipase A1 (phosphatidylglycerol, n-C18:0) (periplasm)
   H2O + Phosphatidylglycerol (dioctadecanoyl, n-C18:0) => 2-Acyl-sn-glycero-3-phosphoglycerol (n-C18:0) + H+ + Octadecanoate (n-C18:0)  (periplasm)

77. Phospholipase A1 (phosphatidylglycerol, n-C18:1) (periplasm)
   H2O + Phosphatidylglycerol (dioctadec-11-enoyl, n-C18:1) => 2-Acyl-sn-glycero-3-phosphoglycerol (n-C18:1) + H+ + Octadecenoate (n-C18:1)  (periplasm)

78. CDP-Diacylglycerol pyrophostatase (C16:0, C19:0)
   H2O + Cdp diacylglycerol (C16:0, C19:0) => CMP + 2 H+ + 1,2-sn-glycerol 3-phosphate  (cytosol)

79. CDP-diacylglycerol synthetase (C16:0, C19:0)
   CTP + H+ + 1,2-sn-glycerol 3-phosphate => Diphosphate + Cdp diacylglycerol (C16:0, C19:0)  (cytosol)
   Genes: WP_085269200.1

80. CDAPPA190
   H2O + Cdp diacylglycerol (C19:0, C19:0) => CMP + 2 H+ + 1,2-sn-glycerol 3-phosphate  (cytosol)

81. DASYN190190
   CTP + H+ + 1,2-sn-glycerol 3-phosphate => Diphosphate + Cdp diacylglycerol (C19:0, C19:0)  (cytosol)
   Genes: WP_085269200.1

82. Cardiolipin hydrolase (periplasm, n-C16:0)
   Cardiolipin (tetrahexadecanoyl, n-C16:0) + H2O => H+ + 1,2-dihexadecanoyl-sn-glycerol 3-phosphate + Phosphatidylglycerol (dihexadecanoyl, n-C16:0)  (periplasm)

83. Phosphatidate phosphatase (periplasmic, n-C16:0), EC 3.1.3.4
   H2O + 1,2-dihexadecanoyl-sn-glycerol 3-phosphate => 1,2-Diacyl-sn-glycerol (dihexadecanoyl, n-C16:0) + Phosphate  (periplasm)

84. Cardiolipin synthase (periplasmic, n-C16:0)
   2 Phosphatidylglycerol (dihexadecanoyl, n-C16:0) <=> Cardiolipin (tetrahexadecanoyl, n-C16:0) + Glycerol  (periplasm)
   Genes: WP_085271139.1

Subsystem: Glycerophospholipid metabolism